Pathway: Viral life cycle - HIV-1 - Streptomyces lydicus A02
KEGG pathway sld03250
Organism: Streptomyces lydicus A02 (Prokaryotes > Bacteria > Actinomycetota > Streptomyces)
Genes are placed on KEGG's reference pathway by orthology. The organism may not use every step.
Class: Genetic Information Processing > Information processing in viruses

Genes:
* T261_4162: Peptidyl-prolyl cis-trans isomerase B [K03767; EC 5.2.1.8]
